IMP biosynthesis via salvage pathway in Cyanidioschyzon merolae strain 10D

Class: Purine metabolism. Proteins placed by automatic annotation (unreviewed entries).

Sub-pathway: IMP from hypoxanthine
Step 1 of 1: hypoxanthine phosphoribosyltransferase (EC 2.4.2.8). Genes: CYME_CME008C (M1VAR0)
  IMP + diphosphate = hypoxanthine + 5-phospho-alpha-D-ribose 1-diphosphate [RHEA:17973]

Not placed at a step:
Other members. Genes: CYME_CMI114C (M1V7R0)
